PpGpp biosynthesis in Effusibacillus lacus

Class: Purine metabolism. Proteins placed by automatic annotation (unreviewed entries).

Sub-pathway: ppGpp from GTP
Step 1 of 2: GTP diphosphokinase (EC 2.7.6.5). Genes: EFBL_3128 (A0A292YRB3)
  GTP + ATP = guanosine 3'-diphosphate 5'-triphosphate + AMP [RHEA:22088]
